Mismatch repair - Chitinophaga filiformis
KEGG pathway cfil03430
Organism: Chitinophaga filiformis (Prokaryotes > Bacteria > Bacteroidota > Chitinophaga)
Genes are placed on KEGG's reference pathway by orthology. The organism may not use every step.
Class: Genetic Information Processing > Replication and repair

DNA mismatch repair (MMR) is a highly conserved biological pathway that plays a key role in maintaining genomic stability. MMR corrects DNA mismatches generated during DNA replication, thereby preventing mutations from becoming permanent in dividing cells. MMR also suppresses homologous recombination and was recently shown to play a role in DNA damage signaling. Defects in MMR are associated with genome-wide instability, predisposition to certain types of cancer including HNPCC, resistance to certain chemotherapeutic agents, and abnormalities in meiosis and sterility in mammalian systems. The Escherichia coli MMR pathway has been extensively studied and is well characterized. In E. coli, the mismatch-activated MutS-MutL-ATP complex licenses MutH to incise the nearest unmethylated GATC sequence. UvrD and an exonuclease generate a gap. This gap is filled by pol III and DNA ligase. The GATC sites are then methylated by Dam. Several human MMR proteins have been identified based on their homology to E. coli MMR proteins. These include human homologs of MutS and MutL. Although E. coli MutS and MutL proteins are homodimers, human MutS and MutL homologs are heterodimers. The role of hemimethylated dGATC sites as a signal for strand discrimination is not conserved from E. coli to human. Human MMR is presumed to be nick-directed in vivo, and is thought to discriminate daughter and template strands using a strand-specific nick.

## Genes
  mutS (MYF79_09460): DNA mismatch repair protein MutS [K03555]
  MYF79_25895: DNA mismatch repair protein MutS [K07456]
  mutL (MYF79_04090): DNA mismatch repair endonuclease MutL [K03572]
  MYF79_04455: ATP-dependent helicase [K03657; EC 5.6.2.4]
  MYF79_05075: UvrD-helicase domain-containing protein [K03657; EC 5.6.2.4]
  xseA (MYF79_31875): exodeoxyribonuclease VII large subunit [K03601; EC 3.1.11.6]
  xseB (MYF79_31880): exodeoxyribonuclease VII small subunit [K03602; EC 3.1.11.6]
  recJ (MYF79_30655): single-stranded-DNA-specific exonuclease RecJ [K07462; EC 3.1.-.-]
  ssb (MYF79_28645): single-stranded DNA-binding protein [K03111]
  MYF79_04670: single-stranded DNA-binding protein [K03111]
  dnaE (MYF79_16005): DNA polymerase III subunit alpha [K02337; EC 2.7.7.7]
  dnaE (MYF79_30060): DNA polymerase III subunit alpha [K02337; EC 2.7.7.7]
  dnaN (MYF79_03140): DNA polymerase III subunit beta [K02338; EC 2.7.7.7]
  MYF79_31085: DNA polymerase III subunit gamma/tau [K02343; EC 2.7.7.7]
  holA (MYF79_28540): DNA polymerase III subunit delta [K02340; EC 2.7.7.7]
  MYF79_04350: hypothetical protein [K02341; EC 2.7.7.7]
  MYF79_22845: GIY-YIG nuclease family protein [K02342; EC 2.7.7.7]
  MYF79_11545: 3'-5' exonuclease [K02342; EC 2.7.7.7]
  ligA (MYF79_05345): NAD-dependent DNA ligase LigA [K01972; EC 6.5.1.2]
